LPS lipid A biosynthesis in Cereibacter azotoformans

Class: Bacterial outer membrane biogenesis. Proteins placed by automatic annotation (unreviewed entries).

Member: UDP-N-acetylglucosamine diphosphorylase (EC 2.7.7.23); glucosamine-1-phosphate N-acetyltransferase (EC 2.3.1.157). Genes: glmU (C8J28_10465, A0A2T5KAZ4)
  N-acetyl-alpha-D-glucosamine 1-phosphate + UTP + H(+) = UDP-N-acetyl-alpha-D-glucosamine + diphosphate [RHEA:13509]
  alpha-D-glucosamine 1-phosphate + acetyl-CoA = N-acetyl-alpha-D-glucosamine 1-phosphate + CoA + H(+) [RHEA:13725]
Member: UDP-3-O-(3-hydroxymyristoyl)glucosamine N-acyltransferase (EC 2.3.1.191). Genes: lpxD (C8J28_11393, A0A2T5K0M5)
  a UDP-3-O-[(3R)-3-hydroxyacyl]-alpha-D-glucosamine + a (3R)-hydroxyacyl-[ACP] = a UDP-2-N,3-O-bis[(3R)-3-hydroxyacyl]-alpha-D-glucosamine + holo-[ACP] + H(+) [RHEA:53836]
